Lipoprotein biosynthesis (signal peptide cleavage) in Nitratireductor mangrovi

Class: Protein modification. Proteins placed by automatic annotation (unreviewed entries).

Other members. Genes: lspA (FQ775_18335, A0A5B8L2F3)
